# Coenzyme metabolism > chlorophyll metabolism > chlorophyll catabolism > PAO-phyllobilin pathway > pheophorbide a oxygenase (PAO)

Organism: Secale cereale
Source: MapMan bin assignment (PLAZA 5.0)

Genes assigned to this bin (2):
- GWHGASIY006020
- GWHGASIY037643

Identifier: 7.13.2.5.3
Parent bin: Coenzyme metabolism > chlorophyll metabolism > chlorophyll catabolism > PAO-phyllobilin pathway
